A KEGG organism pathway
Organism: Pseudoduganella umbonata (Prokaryotes > Bacteria > Betaproteobacteria > Pseudoduganella)
Projected from a reference pathway through KEGG orthologs, so not all of it need apply to this organism.

Reaction sequence 1:
1. L-Aspartate => 4-Phospho-L-aspartate. ATP + L-Aspartate <=> ADP + 4-Phospho-L-aspartate (R00480, EC 2.7.2.4). Catalysed by aspartate kinase: FCL38_00345.
2. 4-Phospho-L-aspartate => L-Aspartate 4-semialdehyde. L-Aspartate 4-semialdehyde + Orthophosphate + NADP+ <=> 4-Phospho-L-aspartate + NADPH + H+ (R02291, EC 1.2.1.11). Catalysed by aspartate-semialdehyde dehydrogenase: asd (FCL38_13315).
3. L-Aspartate 4-semialdehyde <=> L-Homoserine. L-Homoserine + NAD+ <=> L-Aspartate 4-semialdehyde + NADH + H+ (R01773, EC 1.1.1.3). Catalysed by homoserine dehydrogenase: FCL38_13105. Alternatively: L-Homoserine + NADP+ <=> L-Aspartate 4-semialdehyde + NADPH + H+ (R01775, EC 1.1.1.3). Catalysed by homoserine dehydrogenase: FCL38_13105.
4. L-Homoserine => O-Phospho-L-homoserine. ATP + L-Homoserine <=> ADP + O-Phospho-L-homoserine (R01771, EC 2.7.1.39). Catalysed by homoserine kinase type II: FCL38_25135.
5. O-Phospho-L-homoserine => L-Threonine. O-Phospho-L-homoserine + H2O <=> L-Threonine + Orthophosphate (R01466, EC 4.2.3.1). Catalysed by threonine synthase: FCL38_06555.

Reaction sequence 2:
1. 3-Phospho-D-glycerate <=> 3-Phosphonooxypyruvate. 3-Phospho-D-glycerate + NAD+ <=> 3-Phosphonooxypyruvate + NADH + H+ (R01513, EC 1.1.1.95). Catalysed by D-3-phosphoglycerate dehydrogenase / 2-oxoglutarate reductase: FCL38_19520.
2. 3-Phosphonooxypyruvate <=> O-Phospho-L-serine. O-Phospho-L-serine + 2-Oxoglutarate <=> 3-Phosphonooxypyruvate + L-Glutamate (R04173, EC 2.6.1.52). Catalysed by phosphoserine aminotransferase: serC (FCL38_27665).
3. O-Phospho-L-serine => L-Serine. O-Phospho-L-serine + H2O <=> L-Serine + Orthophosphate (R00582, EC 3.1.3.3). Catalysed by phosphoserine phosphatase: serB (FCL38_04440).

Reaction sequence 3:
1. Glycine + Lipoylprotein <=> [Protein]-S8-aminomethyldihydrolipoyllysine + CO2 (R03425, EC 1.4.4.2). Catalysed by glycine cleavage system P protein (glycine dehydrogenase): gcvP (FCL38_08885).
2. [Protein]-S8-aminomethyldihydrolipoyllysine + Tetrahydrofolate <=> Dihydrolipoylprotein + 5,10-Methylenetetrahydrofolate + Ammonia (R04125, EC 2.1.2.10). Catalysed by glycine cleavage system T protein (aminomethyltransferase): gcvT (FCL38_08875).
3. Dihydrolipoylprotein => Lipoylprotein. Dihydrolipoylprotein + NAD+ <=> Lipoylprotein + NADH + H+ (R03815, EC 1.8.1.4). Catalysed by dihydrolipoyl dehydrogenase: lpdA (FCL38_12680), lpdA (FCL38_14805), FCL38_19690.
4. From the substrate of step 2: Glycine + Tetrahydrofolate => Ammonia + 5,10-Methylenetetrahydrofolate. Glycine + Tetrahydrofolate + NAD+ <=> 5,10-Methylenetetrahydrofolate + Ammonia + CO2 + NADH + H+ (R01221, EC 1.4.1.27). Catalysed by glycine cleavage system P protein (glycine dehydrogenase): gcvP; dihydrolipoyl dehydrogenase: lpdA, FCL38_19690; glycine cleavage system T protein (aminomethyltransferase): gcvT; glycine cleavage system H protein: gcvH (FCL38_08880).

Reaction sequence 4:
1. L-Serine + L-Homocysteine => L-Cystathionine. L-Serine + L-Homocysteine <=> L-Cystathionine + H2O (R01290, EC 4.2.1.22). Catalysed by cystathionine beta-synthase: FCL38_04090, FCL38_15665.
2. L-Cystathionine <=> L-Cysteine. L-Cystathionine + H2O <=> L-Cysteine + Ammonia + 2-Oxobutanoate (R01001, EC 4.4.1.1). Catalysed by cystathionine gamma-lyase: FCL38_04085.

Further reactions:
  Glycine <=> L-Serine. 5,10-Methylenetetrahydrofolate + Glycine + H2O <=> Tetrahydrofolate + L-Serine (R00945, EC 2.1.2.1). Catalysed by glycine hydroxymethyltransferase: FCL38_28980.
  L-Serine => Pyruvate. L-Serine <=> Pyruvate + Ammonia (R00220, EC 4.3.1.17, 4.3.1.19). Catalysed by L-serine dehydratase: FCL38_06560; threonine dehydratase: FCL38_06390, ilvA (FCL38_23100).
  Glycine <=> L-2-Amino-3-oxobutanoic acid. Acetyl-CoA + Glycine <=> CoA + L-2-Amino-3-oxobutanoic acid (R00371, EC 2.3.1.29). Catalysed by glycine C-acetyltransferase: kbl (FCL38_06570).
  Aminoacetone => Methylglyoxal. Aminoacetone + H2O + Oxygen <=> Methylglyoxal + Ammonia + Hydrogen peroxide (R02529, EC 1.4.3.4). Catalysed by monoamine oxidase: FCL38_06070, FCL38_15715, FCL38_23760.
  Glycine <=> Glyoxylate. Glycine + 2-Oxoglutarate <=> Glyoxylate + L-Glutamate (R00372, EC 2.6.1.44). Catalysed by alanine-glyoxylate transaminase / serine-glyoxylate transaminase / serine-pyruvate transaminase: FCL38_20785.
  L-Allothreonine => L-2-Amino-3-oxobutanoic acid. L-Allothreonine + NADP+ <=> L-2-Amino-3-oxobutanoic acid + NADPH + H+ (R10851, EC 1.1.1.381). Catalysed by 3-hydroxy acid dehydrogenase / malonic semialdehyde reductase: FCL38_28975.
  L-Threonine => 2-Oxobutanoate. L-Threonine <=> 2-Oxobutanoate + Ammonia (R00996, EC 4.3.1.19). Catalysed by threonine dehydratase: FCL38_06390, ilvA.
  L-Serine <=> Hydroxypyruvate. L-Serine + Pyruvate <=> Hydroxypyruvate + L-Alanine (R00585, EC 2.6.1.51). Catalysed by alanine-glyoxylate transaminase / serine-glyoxylate transaminase / serine-pyruvate transaminase: FCL38_20785.
  L-Serine <=> Glycine. L-Serine + Glyoxylate <=> Hydroxypyruvate + Glycine (R00588, EC 2.6.1.45). Catalysed by alanine-glyoxylate transaminase / serine-glyoxylate transaminase / serine-pyruvate transaminase: FCL38_20785.
  L-Serine <=> D-Serine (R00589, EC 5.1.1.10). Catalysed by amino-acid racemase: FCL38_29270.
  L-Serine => L-Cysteine. L-Serine + Hydrogen sulfide <=> L-Cysteine + H2O (R00891, EC 4.2.1.22). Catalysed by cystathionine beta-synthase: FCL38_04090, FCL38_15665.
  L-Serine => Phosphatidylserine. CDP-diacylglycerol + L-Serine <=> CMP + Phosphatidylserine (R01800, EC 2.7.8.8). Catalysed by CDP-diacylglycerol---serine O-phosphatidyltransferase: pssA (FCL38_12250), pssA (FCL38_18820).
  L-Serine => L-Tryptophan. L-Serine + Indoleglycerol phosphate <=> L-Tryptophan + D-Glyceraldehyde 3-phosphate + H2O (R02722, EC 4.2.1.20). Catalysed by tryptophan synthase alpha chain: FCL38_13285; tryptophan synthase beta chain: trpB (FCL38_13290).
  D-Glycerate <=> Hydroxypyruvate. D-Glycerate + NAD+ <=> Hydroxypyruvate + NADH + H+ (R01388, EC 1.1.1.29, 1.1.1.81). Catalysed by glycerate dehydrogenase: FCL38_02655; glyoxylate/hydroxypyruvate reductase: FCL38_20145.
  D-Glycerate <=> Hydroxypyruvate. D-Glycerate + NADP+ <=> Hydroxypyruvate + NADPH + H+ (R01392, EC 1.1.1.79, 1.1.1.81). Catalysed by glyoxylate/hydroxypyruvate reductase: FCL38_20145.
  D-Glycerate => 2-Phospho-D-glycerate. D-Glycerate + ATP <=> 2-Phospho-D-glycerate + ADP (R08572, EC 2.7.1.165). Catalysed by glycerate 2-kinase: FCL38_07290, FCL38_07505, FCL38_23865.
  2-Phospho-D-glycerate <=> 3-Phospho-D-glycerate (R01518, EC 5.4.2.11). Catalysed by 2,3-bisphosphoglycerate-dependent phosphoglycerate mutase: gpmA (FCL38_22095); 2,3-bisphosphoglycerate-dependent phosphoglycerate mutase: FCL38_25010.

This pathway is Glycine, serine and threonine metabolism - Pseudoduganella umbonata.
KEGG pathway mum00260
Class: Metabolism > Amino acid metabolism

Modules complete in this genome:
  Serine biosynthesis, glycerate-3P => serine (M00020)
  Cysteine biosynthesis, homocysteine + serine => cysteine (M00338)
  Threonine biosynthesis, aspartate => homoserine => threonine (M00018)
  Glycine cleavage system (M00621)
